Organism: Pontibacter mucosus. Proteins placed by automatic annotation (unreviewed entries).

Sub-pathway: N-formimidoyl-L-glutamate from L-histidine
Step 1 of 3: histidine ammonia-lyase (EC 4.3.1.3). Genes: C8N40_10914 (A0A2T5YDZ6)
  L-histidine = trans-urocanate + NH4(+) [RHEA:21232]
Step 2 of 3: urocanate hydratase (EC 4.2.1.49). Genes: hutU (C8N40_106199, A0A2T5YGG9)
  4-imidazolone-5-propanoate = trans-urocanate + H2O [RHEA:13101]

Sub-pathway: L-glutamate from N-formimidoyl-L-glutamate (hydrolase route)
Step 1 of 1: formimidoylglutamase (EC 3.5.3.8). Genes: hutG (C8N40_106197, A0A2T5YGF3)
  N-formimidoyl-L-glutamate + H2O = formamide + L-glutamate [RHEA:22492]

Pathway: L-histidine degradation into L-glutamate (amino-acid degradation) in Pontibacter mucosus.
